Organism: Chlamydomonas reinhardtii
Source: MapMan bin assignment (MapMan 3, JGI v5.5)

Genes assigned to this bin (1):
- CHLRE_13g587450v5 (uncharacterized protein)

MapMan bin: C1-metabolism > 5-formyltetrahydrofolate cyclo-ligase
Identifier: 25.4
Parent bin: C1-metabolism
